Mycolic acid biosynthesis in Saccharomonospora amisosensis

Class: Lipid metabolism. Proteins placed by automatic annotation (unreviewed entries).

Member: enoyl-[acyl-carrier-protein] reductase (NADH) (EC 1.3.1.9). Genes: FHU38_002566 (A0A7X5ZQX3)
  a 2,3-saturated acyl-[ACP] + NAD(+) = a (2E)-enoyl-[ACP] + NADH + H(+) [RHEA:10240]
